RNA Polymerase II Transcription

Organism: Rattus norvegicus
Source: Reactome R-RNO-73857; GO: transcription by RNA polymerase II (GO:0006366)

Inferred computationally, by protein orthology, from the curated human pathway; names of forms and residue numbers follow that pathway's proteins.

Parent pathway: Gene expression (Transcription)
Child pathways:
- RNA Polymerase II Transcription Initiation And Promoter Clearance
- RNA Polymerase II Transcription Elongation
- Generic Transcription Pathway
- RNA Polymerase II Transcription Termination
- RNA Polymerase II Pre-transcription Events
- RNA Pol II CTD phosphorylation and interaction with CE
- RNA Polymerase II Transcription Pre-Initiation And Promoter Opening
- RNA polymerase II transcribes snRNA genes

References, PMID: 26789250, 14969722

Genes (sub-pathways included) (808): A0A0G2JXM2, A0A0G2K379, A0A0G2K3T8, A0A0G2K4J2, A0A0G2K8C6, A0A0G2K9M2, A0A8I5ZJ57, A0A8I5ZJF6, A0A8I5ZLM5, A0A8I5ZMG5, A0A8I5ZMT2, A0A8I5ZNE7, A0A8I5ZP60, A0A8I5ZP71, A0A8I5ZQE4, A0A8I5ZRK0, A0A8I5ZRU1, A0A8I5ZSJ5, A0A8I5ZUL1, A0A8I5ZXX1, A0A8I5ZYM1, A0A8I5ZYM4, A0A8I5ZYY0, A0A8I5ZZ18, A0A8I6A2X2, A0A8I6A3I1, A0A8I6A5A5, A0A8I6A5E1, A0A8I6A7P3, A0A8I6A803, A0A8I6ADU6, A0A8I6AFW8, A0A8I6AGQ8, A0A8I6AHX4, A0A8I6AL34, A0A8I6ALI6, A0A8I6AP48, A0A8I6AQ54, A0A8I6G409, A0A8I6G5V3, A0A8I6GJ67, A0A8I6GLS6, A0A8J8XWH8, Abl1, Actl6a, Actl6b, Adrm1, Aff4, Akt1, Akt2, Akt3, Ar, Arid1a, Arid1b, Arnt, Arnt2, Ash2l, Atad2, Atm, Atp1b4, Atr, Atrip, Atxn3, Aurka, Aurkb, B0BNI4, B1H235, B2GV07, B2RYE9, B2RZ82, B2RZD6, B3DMA5, B4F7B2, B4F7B6, B5DEF8, B5DEL6, B5DF69, B5DFB2, Bard1, Bax, Blm, Bmal1, Brca1, Brd1, Brd7, Brip1, Brpf1, Brpf3, Btg2, COX1, COX2, COX3, Capns1, Casp2, Cbfb, Cbx2, Cbx3, Cbx4, Cbx6, Ccna1, Ccna2, Ccnb1, Ccnc, Ccnd1, Ccnd2, Ccnd3, Ccne1, Ccne2, Ccng1, Ccnh, Ccnk, Ccnt2, Cdc25c, Cdc73, Cdk1, Cdk12, Cdk13, Cdk2, Cdk5, Cdk5r1, Cdk6, Cdk7, Cdk9, Cdkn1b, Cga, Chd3, Chd4, Chek1, Chm, Cited1, Cited2, Cited4, Clp1, Cnot1, Cnot10, Cnot11, Cnot12, Cnot2, Cnot3, Cnot4, Cnot6, Cnot6l, Cnot9, Cox4i1, Cox4i2, Cox5a, Cox5b, Cox6a1, Cox6a2, Cox6b1, Cox6b2, Cox6c, Cox7a2, Cox7a2l, Cox7b, Cox7c, Cox8a, Cox8c, Cpap, Cpsf1, Cpsf2, Cpsf3, Cpsf4, Cpsf6, Cpsf7, Cradd, Crebbp, Csnk2a1, Csnk2a2, Csnk2b, Cstf1, Cstf2, Cstf2t, Cstf3, Ctdp1, Ctnnb1, Ctr9, Ctsk, Ctsl, Cycs, Cycsl2, D3ZJ08, D3ZXP3, D3ZXV2, D4A1A5, D4A286, D4A7G1, Daxx, Ddit4, Dek, Dna2, Dyrk2, E2f4, E2f5, E2f6, E2f7, E2f8, Eaf1, Eaf2, Eed, Ehmt1, Elf1, Ell, Ell2, Ell3, Eloa, Eloa2l, Eloa2l1, Elob, Eloc, Ep300, Epc1, Ercc2, Ercc3, Esr1, Esr2, Esrra, Esrrb, Esrrg, Exo1, Ezh2, F1LNW1, F1LVJ0, F1M4Q6, Fip1l1, Foxg1, Foxo1, Foxo3, Foxo4, Foxo6, Foxp3, Furin, G3V8H6, G6pd, Gadd45a, Gata1, Gata2, Gatad2a, Gatad2b, Gls, Gls2, Gpi, Gpx2, Gsr, Gtf2a1, Gtf2a2, Gtf2b, Gtf2e1, Gtf2e2, Gtf2f1, Gtf2f2, Gtf2h1, Gtf2h2, Gtf2h3, Gtf2h5, H2ab2, H2ac1, H2ac10, H2ac18, H2ac4, H2aj, H2az2, H2bc1, H2bc4, H2bcl1, H3c10, H3f3b, H4c2, Hdac1, Hdac10, Hdac11, Hdac2, Hdac3, Hdac4, Hdac5, Hdac8, Hdac9, Higd1c, Hipk1, Hist1h2ai, Hist1h2bq, Hist3h2ba, Hnf4a, Hnf4g, Hus1, Ice2, Igfbp3, Ing5, Ints1, Ints10, Ints11, Ints12, Ints13, Ints14, Ints2, Ints3, Ints4, Ints5, Ints6, Ints7, Ints8, Ints9, Itch, Iws1, Jmy, Kat2a, Kat2b, Kat5, Kat6a, Kctd1, Kdm5b, Kmt2a, Kmt2b, Kmt2c, Kmt2d, Kmt5a, Krabd3, L3mbtl1, L3mbtl2, LOC102546572, LOC102547287, LOC120095871, LOC120101823, LOC134478826, Lamtor1, Lamtor2, Lamtor3, Lamtor4, Lamtor5, Lbr, Lef1, Leo1, Lhb, Lmo2, Lmo3, Lsm10, M0R8P8, M0RBH0, M0RBQ5, Maged1, Maml1, Maml2, Maml3, Map2k6, Mapk1, Mapk11, Mapk14, Mapk3, Mapkap1, Mapkapk5, Max, Mbd3, Mdm4, Meaf6, Mecp2, Med1, Men1, Mga, Mllt1, Mllt3, Mlst8, Mnat1, Mre11, Mta2, Mtor, Myc, Nabp1, Nabp2, Nbn, Ncbp1, Ncbp2, Ncor2, Nek4, Nelfa, Nelfb, Nelfcd, Nelfe, Noc2l, Notch3, Npas4, Npm1, Nr0b1, Nr0b2, Nr1d1, Nr1d2, Nr1h2, Nr1h3, Nr1h4, Nr1i2, Nr1i3, Nr2c1, Nr2c2, Nr2e3, Nr2f1, Nr2f6, Nr3c1, Nr3c2, Nr4a1, Nr4a2, Nr4a3, Nr5a1, Nr5a2, Nr6a1, Nrbf2, Nrbf2l1, Nuak1, Nudt21, Nwd1, Pabpn1, Paf1, Papola, Parp1, Pax5, Pbrm1, Pcf11, Pcgf5, Pcgf6, Pcna, Pdpk1, Pgr, Phax, Phc1, Phc2, Phc3, Phf20, Pidd1, Pip4k2a, Pip4k2b, Pip4k2c, Pip4p1, Plk2, Plk3, Pml, Polr2a, Polr2b, Polr2c, Polr2e, Polr2f, Polr2g, Polr2h, Polr2i, Polr2j, Pou2f1, Pou2f2, Pou4f1, Pou4f2, Ppara, Pparg, Ppm1a, Ppp1r13b, Ppp1r13l, Ppp2ca, Ppp2cb, Ppp2r1a, Ppp2r1b, Prdm9, Prdx1, Prdx2, Prdx5, Prkaa1, Prkaa2, Prkab1, Prkab2, Prkag1, Prkag2, Prkag3, Prmt1, Prmt5, Prmt6, Prr5, Psma1, Psma2, Psma3, Psma4, Psma5, Psma6, Psma7, Psmb1, Psmb2, Psmb3, Psmb4, Psmb5, Psmb6, Psmb6l1, Psmb7, Psmc1, Psmc2, Psmc3, Psmc4, Psmc5, Psmd1, Psmd11, Psmd12, Psmd13, Psmd2, Psmd6, Psmd7, Psmd8, Ptpn11, Q4G086, Q4V8E2, Q5U2U9, Q5XIT5, Q62886, Q6MG89, Q99ND3, Q99NH5, Q99PJ8, Q9R019, Rabggta, Rabggtb, Rad1, Rad17, Rad50, Rad9a, Rad9b, Rara, Rarg, Rbbp5, Rbbp7, Rbbp8, Rbl1, Rbpj, Rex2l4, Rfc2, Rfc3, Rfc4, Rfc5, Rffl, Rheb, Rhno1, Rictor, Ring1, Rmi1, Rmi2, Rnf111, Rnf2, Rnf34, Rngtt, Rnmt, Rorb, Rorc, Rpa1, Rpa2, Rpa3, Rpap2, Rprd1a, Rprd1b, Rprd2, Rps27a, Rptor, Rraga, Rragb, Rragc, Rragd, Rsl1, Runx1, Runx3, Rxra, Rxrb, Rxrg, Serpinb13, Sesn1, Sesn2, Sesn3, Setd1a, Setd1b, Sfn, Sgk1, Sin3a, Sirt1, Sirt3, Ski, Skic8, Skil, Slbp, Slc25a2, Slc38a9, Smad2, Smad3, Smad4, Smad7, Smarca2, Smarca4, Smarcb1, Smarcc1, Smarcd1, Smarcd2, Smarcd3, Smarce1, Smurf1, Smurf2, Smyd2, Snapc1, Snapc2, Snapc3, Snapc4, Snrpb, Snrpd3, Snrpepl2, Snrpf, Snrpg, Sp1, Src, Srrt, Ssrp1, Ssu72, Steap3, Stk11, Sumo1, Supt4h1, Supt6h, Suz12, Sympk, Taf1, Taf11, Taf12, Taf13, Taf15, Taf2, Taf4, Taf4b, Taf5, Taf6, Taf7l-ps1, Taf8, Taf9, Taf9b, Tal1, Tbl1x, Tbl1xr1, Tbp, Tbx5, Tcea1, Tcf12, Tcf3, Tcf7, Tcf7l1, Tcf7l2, Tead3, Tead4, Tfap2a, Tfap2b, Tfap2c, Tfap2e, Tfdp1, Tfdp2, Tgfb1, Tgif1, Tgif2, Thra, Thrb, Tigar, Tmem219, Top3a, Topbp1, Tp53, Tp53bp2, Tp53rka, Tp53rkb, Tp63, Tp73, Tpx2, Trim28, Trim33, Tsc1, Tsc2, Ttc5, Txn1, Txnrd1, Uba52, Ubb, Ubc, Ube2d1, Ube2d3, Ube2i, Usp2, Usp7, Usp9x, Vdr, Wdr5, Wrn, Wwox, Wwtr1, Yaf2, Yap1, Ywhab, Ywhae, Ywhag, Ywhah, Ywhaq, Ywhaz, Zc3h8, Zfp1, Zfp101, Zfp110, Zfp111, Zfp113, Zfp119bl, Zfp12, Zfp13, Zfp133, Zfp169, Zfp18, Zfp184, Zfp189, Zfp212, Zfp213, Zfp248, Zfp263, Zfp266, Zfp273l-ps1, Zfp275, Zfp282, Zfp286a, Zfp300, Zfp317, Zfp324, Zfp354a, Zfp354c, Zfp37-ps1, Zfp382, Zfp385a, Zfp386, Zfp394, Zfp398, Zfp418l1, Zfp426, Zfp431l10, Zfp445, Zfp455, Zfp455l1, Zfp46, Zfp473, Zfp496, Zfp52, Zfp566, Zfp583, Zfp597, Zfp599, Zfp605, Zfp612, Zfp617, Zfp641, Zfp647, Zfp655, Zfp658, Zfp664, Zfp667, Zfp668, Zfp688, Zfp689, Zfp703, Zfp704, Zfp706, Zfp709l2, Zfp710, Zfp715-ps1, Zfp719, Zfp74, Zfp746, Zfp758, Zfp763, Zfp764, Zfp764l1, Zfp770, Zfp775, Zfp78, Zfp788, Zfp790, Zfp790l2, Zfp799, Zfp804b, Zfp808l3, Zfp81, Zfp819, Zfp839, Zfp866, Zfp867, Zfp90, Zfp945, Zfp948, Zfp94l1, Zfp950l12, Zfp950l16, Zfp950l5, Zfp952, Zfp954, Zfp955a, Zfp955b, Zfp964, Zfpm1, Zik1, Zim1, Zkscan1, Zkscan3, Zkscan4, Zkscan5, Zkscan7, Zkscan8, Znf354b, Znf431l14, Znf624l, Znf740, Znf750, Znf773, Zscan22, Zscan25